AGORA2 Pelomonas saccharophila DSM 654: Transport, periplasmatic (part 2 of 2)
Organism: Pelomonas saccharophila DSM 654
259 reactions.
Reactions are grouped by the subsystem they have in other AGORA2 strains.

reaction | equation | compartment | EC | gene rule | PMID
H2O Transport via Diffusion, periplasmatic | H2O [periplasm] ⇌ H2O [cytoplasm] | several | - | - | -
hexanesulfonate diffusion extracellular to periplasm | hexanesulfonate [extracellular] ⇌ hexanesulfonate [periplasm] | several | - | - | -
hexanesulfonate transport via ABC system, periplasmatic | ATP [cytoplasm] + H2O [cytoplasm] + hexanesulfonate [periplasm] → ADP [cytoplasm] + H+ [cytoplasm] + hexanesulfonate [cytoplasm] + phosphate [cytoplasm] | several | - | - | -
Mercury (Hg+2) ABC transporter, periplasmatic | ATP [cytoplasm] + H2O [cytoplasm] + Hg2+ [cytoplasm] → ADP [cytoplasm] + H+ [cytoplasm] + Hg2+ [periplasm] + phosphate [cytoplasm] | several | - | - | -
Hg2+ diffusion extracellular to periplasm | Hg2+ [extracellular] ⇌ Hg2+ [periplasm] | several | - | - | -
L-histidine diffusion extracellular to periplasm | L-histidine [extracellular] ⇌ L-histidine [periplasm] | several | - | - | -
L-histidine transport via ABC system, periplasmatic | ATP [cytoplasm] + H2O [cytoplasm] + L-histidine [periplasm] → ADP [cytoplasm] + H+ [cytoplasm] + L-histidine [cytoplasm] + phosphate [cytoplasm] | several | 3.6.3.21 | - | -
proton diffusion extracellular to periplasm | H+ [extracellular] ⇌ H+ [periplasm] | several | - | - | -
L-isoleucine diffusion extracellular to periplasm | L-isoleucine [extracellular] ⇌ L-isoleucine [periplasm] | several | - | - | -
L-isoleucine transport via ABC system, periplasmatic | ATP [cytoplasm] + H2O [cytoplasm] + L-isoleucine [periplasm] → ADP [cytoplasm] + H+ [cytoplasm] + L-isoleucine [cytoplasm] + phosphate [cytoplasm] | several | - | - | -
Isethionic acid diffusion extracellular to periplasm | Isethionic acid [extracellular] ⇌ Isethionic acid [periplasm] | several | - | - | -
isethionate transport via ABC system, periplasmatic | ATP [cytoplasm] + H2O [cytoplasm] + Isethionic acid [periplasm] → ADP [cytoplasm] + H+ [cytoplasm] + Isethionic acid [cytoplasm] + phosphate [cytoplasm] | several | - | - | -
potassium diffusion extracellular to periplasm | potassium [extracellular] ⇌ potassium [periplasm] | several | - | - | -
potassium transport via uniport reversible (facilitated diffusion), periplasmatic | potassium [periplasm] ⇌ potassium [cytoplasm] | several | - | - | -
ZN2t4, periplasmatic | H+ [periplasm] + potassium [periplasm] + Zinc [cytoplasm] ⇌ H+ [cytoplasm] + potassium [cytoplasm] + Zinc [periplasm] | several | - | - | -
Zinc diffusion extracellular to periplasm | Zinc [extracellular] ⇌ Zinc [periplasm] | several | - | - | -
D-lactate diffusion extracellular to periplasm | D-lactate [extracellular] ⇌ D-lactate [periplasm] | several | - | - | -
D-Lactate Transport via Proton Symport, periplasmatic | H+ [periplasm] + D-lactate [periplasm] ⇌ H+ [cytoplasm] + D-lactate [cytoplasm] | several | - | - | -
L-lactate diffusion extracellular to periplasm | L-lactate [extracellular] ⇌ L-lactate [periplasm] | several | - | - | -
L-Lactate Reversible Transport via Proton Symport, periplasmatic | H+ [periplasm] + L-lactate [periplasm] ⇌ H+ [cytoplasm] + L-lactate [cytoplasm] | several | - | - | -
L-cysteate(1-) diffusion extracellular to periplasm | L-cysteate(1-) [extracellular] ⇌ L-cysteate(1-) [periplasm] | several | - | - | -
L-cysteate transport via ABC system, periplasmatic | L-cysteate(1-) [periplasm] + ATP [cytoplasm] + H2O [cytoplasm] → L-cysteate(1-) [cytoplasm] + ADP [cytoplasm] + H+ [cytoplasm] + phosphate [cytoplasm] | several | - | - | -
L-leucine diffusion extracellular to periplasm | L-leucine [extracellular] ⇌ L-leucine [periplasm] | several | - | - | -
L-leucine transport via ABC system, periplasmatic | ATP [cytoplasm] + H2O [cytoplasm] + L-leucine [periplasm] → ADP [cytoplasm] + H+ [cytoplasm] + L-leucine [cytoplasm] + phosphate [cytoplasm] | several | - | - | -
L-lysine diffusion extracellular to periplasm | L-lysine [extracellular] ⇌ L-lysine [periplasm] | several | - | - | -
L-lysine transport out via proton antiport reversible, periplasmatic | H+ [periplasm] + L-lysine [cytoplasm] ⇌ H+ [cytoplasm] + L-lysine [periplasm] | several | - | - | -
Maltohexaose diffusion extracellular to periplasm | Maltohexaose [extracellular] ⇌ Maltohexaose [periplasm] | several | - | - | -
maltohexaose transport via ABC system, periplasmatic | ATP [cytoplasm] + H2O [cytoplasm] + Maltohexaose [periplasm] → ADP [cytoplasm] + H+ [cytoplasm] + Maltohexaose [cytoplasm] + phosphate [cytoplasm] | several | - | - | -
maltotriose diffusion extracellular to periplasm | maltotriose [extracellular] ⇌ maltotriose [periplasm] | several | - | - | -
Maltotriose transport via ABC system, periplasmatic | ATP [cytoplasm] + H2O [cytoplasm] + maltotriose [periplasm] → ADP [cytoplasm] + H+ [cytoplasm] + maltotriose [cytoplasm] + phosphate [cytoplasm] | several | 3.6.3 | - | -
Maltose diffusion extracellular to periplasm | Maltose [extracellular] ⇌ Maltose [periplasm] | several | - | - | -
maltose transport via ABC system, periplasmatic | ATP [cytoplasm] + H2O [cytoplasm] + Maltose [periplasm] → ADP [cytoplasm] + H+ [cytoplasm] + Maltose [cytoplasm] + phosphate [cytoplasm] | several | 3.6.3.19 | - | -
maltose transport via PEP:Pyr PTS, periplasmatic | Maltose [periplasm] + Phosphoenolpyruvate [cytoplasm] → Maltose 6-phosphate [cytoplasm] + Pyruvate [cytoplasm] | several | - | - | -
(S)-malate(2-) diffusion extracellular to periplasm | L-malate [extracellular] ⇌ L-malate [periplasm] | several | - | - | -
L-malate reversible transport via proton symport, periplasmatic | H+ [periplasm] + L-malate [periplasm] ⇌ H+ [cytoplasm] + L-malate [cytoplasm] | several | - | - | -
mannotriose (beta-1,4) diffusion extracellular to periplasm | mannotriose (beta-1,4) [extracellular] ⇌ mannotriose (beta-1,4) [periplasm] | several | - | - | -
mannotriose transport via ABC transporter, periplasmatic | ATP [cytoplasm] + H2O [cytoplasm] + mannotriose (beta-1,4) [periplasm] → ADP [cytoplasm] + H+ [cytoplasm] + mannotriose (beta-1,4) [cytoplasm] + phosphate [cytoplasm] | several | - | - | -
D-Mannose diffusion extracellular to periplasm | D-Mannose [extracellular] ⇌ D-Mannose [periplasm] | several | - | - | -
mannose transport via ABC transporter, periplasmatic | ATP [cytoplasm] + H2O [cytoplasm] + D-Mannose [periplasm] → ADP [cytoplasm] + H+ [cytoplasm] + D-Mannose [cytoplasm] + phosphate [cytoplasm] | several | - | - | -
D-mannose transport via PEP:Pyr PTS, periplasmatic | D-Mannose [periplasm] + Phosphoenolpyruvate [cytoplasm] → D-Mannose 6-phosphate [cytoplasm] + Pyruvate [cytoplasm] | several | - | - | -
L-methionyl-L-alanine diffusion extracellular to periplasm | L-methionyl-L-alanine [extracellular] ⇌ L-methionyl-L-alanine [periplasm] | several | - | - | -
L-methionyl-L-alanine transport via ABC system, periplasmatic | ATP [cytoplasm] + H2O [cytoplasm] + L-methionyl-L-alanine [periplasm] → ADP [cytoplasm] + H+ [cytoplasm] + L-methionyl-L-alanine [cytoplasm] + phosphate [cytoplasm] | several | - | - | -
magnesium diffusion extracellular to periplasm | magnesium [extracellular] ⇌ magnesium [periplasm] | several | - | - | -
magnesium transport via ABC system, periplasmatic | ATP [cytoplasm] + H2O [cytoplasm] + magnesium [periplasm] → ADP [cytoplasm] + H+ [cytoplasm] + magnesium [cytoplasm] + phosphate [cytoplasm] | several | - | - | -
magnesium transport in/out via permease (no H+), periplasmatic | magnesium [cytoplasm] ⇌ magnesium [periplasm] | several | - | - | -
Mn2+ diffusion extracellular to periplasm | Mn2+ [extracellular] ⇌ Mn2+ [periplasm] | several | - | - | -
manganese transport in via proton symport, periplasmatic | H+ [periplasm] + Mn2+ [periplasm] → H+ [cytoplasm] + Mn2+ [cytoplasm] | several | - | - | -
D-Mannitol diffusion extracellular to periplasm | D-Mannitol [extracellular] ⇌ D-Mannitol [periplasm] | several | - | - | -
mannitol transport via PEP:Pyr PTS, periplasmatic | D-Mannitol [periplasm] + Phosphoenolpyruvate [cytoplasm] → D-Mannitol 1-phosphate [cytoplasm] + Pyruvate [cytoplasm] | several | - | - | -
3-(n-Morpholino)Propanesulfonic Acid diffusion extracellular to periplasm | 3-(n-Morpholino)Propanesulfonic Acid [extracellular] ⇌ 3-(n-Morpholino)Propanesulfonic Acid [periplasm] | several | - | - | -
MOPS transport via ABC system, periplasmatic | ATP [cytoplasm] + H2O [cytoplasm] + 3-(n-Morpholino)Propanesulfonic Acid [periplasm] → ADP [cytoplasm] + H+ [cytoplasm] + 3-(n-Morpholino)Propanesulfonic Acid [cytoplasm] + phosphate [cytoplasm] | several | - | - | -
Menaquinone 7 diffusion extracellular to periplasm | Menaquinone 7 [extracellular] ⇌ Menaquinone 7 [periplasm] | several | - | - | -
Menaquinone secretion (menaquinone 7), periplasmatic | Menaquinone 7 [periplasm] → Menaquinone 7 [cytoplasm] | several | - | - | -
methanesulfonate diffusion extracellular to periplasm | methanesulfonate [extracellular] ⇌ methanesulfonate [periplasm] | several | - | - | -
methanesulfonate transport via ABC system (periplasm), periplasmatic | ATP [cytoplasm] + H2O [cytoplasm] + methanesulfonate [periplasm] → ADP [cytoplasm] + H+ [cytoplasm] + methanesulfonate [cytoplasm] + phosphate [cytoplasm] | several | - | - | -
Nitrous oxide diffusion extracellular to periplasm | Nitrous oxide [extracellular] ⇌ Nitrous oxide [periplasm] | several | - | - | -
Transport of Ammonium ion, periplasmatic | Ammonium [periplasm] ⇌ Ammonium [cytoplasm] | several | - | - | -
Ammonium diffusion extracellular to periplasm | Ammonium [extracellular] ⇌ Ammonium [periplasm] | several | - | - | -
Nitrite diffusion extracellular to periplasm | Nitrite [extracellular] ⇌ Nitrite [periplasm] | several | - | - | -
nitrite transport in via proton symport, reversible, periplasmatic | H+ [periplasm] + Nitrite [periplasm] ⇌ H+ [cytoplasm] + Nitrite [cytoplasm] | several | - | - | -
Nitrate diffusion extracellular to periplasm | Nitrate [extracellular] ⇌ Nitrate [periplasm] | several | - | - | -
nitrate transport via ABC system, periplasmatic | ATP [cytoplasm] + H2O [cytoplasm] + Nitrate [periplasm] → ADP [cytoplasm] + H+ [cytoplasm] + Nitrate [cytoplasm] + phosphate [cytoplasm] | several | 3.6.3.26 | - | -
nitrate transport in via proton symport, periplasmatic | H+ [periplasm] + Nitrate [periplasm] → H+ [cytoplasm] + Nitrate [cytoplasm] | several | - | - | -
Nitric oxide diffusion extracellular to periplasm | Nitric oxide [extracellular] ⇌ Nitric oxide [periplasm] | several | - | - | -
O2 transport in via diffusion, periplasmatic | O2 [periplasm] → O2 [cytoplasm] | several | - | - | -
O2 diffusion extracellular to periplasm | O2 [extracellular] ⇌ O2 [periplasm] | several | - | - | -
octadecanoate (n-C18:0) diffusion extracellular to periplasm | octadecanoate (n-C18:0) [extracellular] ⇌ octadecanoate (n-C18:0) [periplasm] | several | - | - | -
Octadecanoate transport via proton symport, periplasmatic | H+ [periplasm] + octadecanoate (n-C18:0) [periplasm] → H+ [cytoplasm] + octadecanoate (n-C18:0) [cytoplasm] | several | - | - | -
Oxalate secretion by diffusion, periplasmatic | oxalate(2-) [cytoplasm] → oxalate(2-) [periplasm] | several | - | - | -
oxalate(2-) diffusion extracellular to periplasm | oxalate(2-) [extracellular] ⇌ oxalate(2-) [periplasm] | several | - | - | -
Lead diffusion extracellular to periplasm | Lead [extracellular] ⇌ Lead [periplasm] | several | - | - | -
Lead (Pb+2) ABC transporter, periplasmatic | ATP [cytoplasm] + H2O [cytoplasm] + Lead [cytoplasm] → ADP [cytoplasm] + H+ [cytoplasm] + Lead [periplasm] + phosphate [cytoplasm] | several | - | - | -
Protoheme diffusion extracellular to periplasm | Protoheme [extracellular] ⇌ Protoheme [periplasm] | several | - | - | -
Heme transport via ABC system, periplasmatic | ATP [cytoplasm] + H2O [cytoplasm] + Protoheme [periplasm] → ADP [cytoplasm] + H+ [cytoplasm] + Protoheme [cytoplasm] + phosphate [cytoplasm] | several | - | - | -
L-phenylalanine diffusion extracellular to periplasm | L-phenylalanine [extracellular] ⇌ L-phenylalanine [periplasm] | several | - | - | -
L-phenylalanine reversible transport via proton symport, periplasmatic | H+ [periplasm] + L-phenylalanine [periplasm] ⇌ H+ [cytoplasm] + L-phenylalanine [cytoplasm] | several | - | - | -
phosphate transport via ABC system, periplasmatic | ATP [cytoplasm] + H2O [cytoplasm] + phosphate [periplasm] → ADP [cytoplasm] + H+ [cytoplasm] + 2 phosphate [cytoplasm] | several | - | - | -
Transport of Orthophosphate, periplasmatic | H+ [periplasm] + phosphate [periplasm] ⇌ H+ [cytoplasm] + phosphate [cytoplasm] | several | - | - | -
hydrogenphosphate diffusion extracellular to periplasm | phosphate [extracellular] ⇌ phosphate [periplasm] | several | - | - | -
(R)-Pantothenate diffusion extracellular to periplasm | (R)-Pantothenate [extracellular] ⇌ (R)-Pantothenate [periplasm] | several | - | - | -
Pantothenate transport via ECF transporter, periplasmatic | ATP [cytoplasm] + H2O [cytoplasm] + (R)-Pantothenate [periplasm] → ADP [cytoplasm] + H+ [cytoplasm] + phosphate [cytoplasm] + (R)-Pantothenate [cytoplasm] | several | - | - | -
Diphosphate exporter, periplasmatic | Diphosphate [cytoplasm] → Diphosphate [periplasm] | several | - | - | -
Diphosphate diffusion extracellular to periplasm | Diphosphate [extracellular] ⇌ Diphosphate [periplasm] | several | - | - | -
L-proline diffusion extracellular to periplasm | L-proline [extracellular] ⇌ L-proline [periplasm] | several | - | - | -
L-proline transport via ABC system, periplasmatic | ATP [cytoplasm] + H2O [cytoplasm] + L-proline [periplasm] → ADP [cytoplasm] + H+ [cytoplasm] + phosphate [cytoplasm] + L-proline [cytoplasm] | several | - | - | -
L-Proline Reversible Transport via Proton Symport, periplasmatic | H+ [periplasm] + L-proline [periplasm] ⇌ H+ [cytoplasm] + L-proline [cytoplasm] | several | - | - | -
Putrescine diffusion extracellular to periplasm | Putrescine [extracellular] ⇌ Putrescine [periplasm] | several | - | - | -
Putrescine-ABC transport, periplasmatic | ATP [cytoplasm] + H2O [cytoplasm] + Putrescine [periplasm] → ADP [cytoplasm] + H+ [cytoplasm] + phosphate [cytoplasm] + Putrescine [cytoplasm] | several | 3.6.3.31 | - | -
pyruvate diffusion extracellular to periplasm | Pyruvate [extracellular] ⇌ Pyruvate [periplasm] | several | - | - | -
D-ribose diffusion extracellular to periplasm | D-ribose [extracellular] ⇌ D-ribose [periplasm] | several | - | - | -
D-ribose transport via ABC system, periplasmatic | ATP [cytoplasm] + H2O [cytoplasm] + D-ribose [periplasm] → ADP [cytoplasm] + H+ [cytoplasm] + phosphate [cytoplasm] + D-ribose [cytoplasm] | several | 3.6.3.17 | - | -
D-ribose transport out via ABC system, periplasmatic | ATP [cytoplasm] + H2O [cytoplasm] + D-ribose [cytoplasm] → ADP [cytoplasm] + H+ [cytoplasm] + phosphate [cytoplasm] + D-ribose [periplasm] | several | - | - | -
Salicin diffusion extracellular to periplasm | Salicin [extracellular] ⇌ Salicin [periplasm] | several | - | - | -
salicin transport via PEP:Pyr PTS, periplasmatic | Phosphoenolpyruvate [cytoplasm] + Salicin [periplasm] → Pyruvate [cytoplasm] + Salicin 6-phosphate [cytoplasm] | several | - | - | -
D-glucitol diffusion extracellular to periplasm | D-glucitol [extracellular] ⇌ D-glucitol [periplasm] | several | - | - | -
D sorbitol transport via PEPPyr PTS, periplasmatic | Phosphoenolpyruvate [cytoplasm] + D-glucitol [periplasm] → Pyruvate [cytoplasm] + D-Sorbitol 6-phosphate [cytoplasm] | several | - | - | -
L-serine diffusion extracellular to periplasm | L-serine [extracellular] ⇌ L-serine [periplasm] | several | - | - | -
L-serine reversible transport via proton symport, periplasmatic | H+ [periplasm] + L-serine [periplasm] ⇌ H+ [cytoplasm] + L-serine [cytoplasm] | several | - | - | -
sulfate diffusion extracellular to periplasm | sulfate [extracellular] ⇌ sulfate [periplasm] | several | - | - | -
sulfate transport in via proton symport, periplasmatic | H+ [periplasm] + sulfate [periplasm] ⇌ H+ [cytoplasm] + sulfate [cytoplasm] | several | - | - | -
sulfate transport via ABC system, periplasmatic | ATP [cytoplasm] + H2O [cytoplasm] + sulfate [periplasm] → ADP [cytoplasm] + H+ [cytoplasm] + phosphate [cytoplasm] + sulfate [cytoplasm] | several | 3.6.3.25 | - | -
Spermidine diffusion extracellular to periplasm | Spermidine [extracellular] ⇌ Spermidine [periplasm] | several | - | - | -
spermidine transport via ABC system, periplasmatic | ATP [cytoplasm] + H2O [cytoplasm] + Spermidine [periplasm] → ADP [cytoplasm] + H+ [cytoplasm] + phosphate [cytoplasm] + Spermidine [cytoplasm] | several | 3.6.3.31 | - | -
starch, structure 1 (1,6-{7[1,4-Glc], 4[1,4-Glc]}) diffusion extracellular to periplasm | starch, structure 1 (1,6-{7[1,4-Glc], 4[1,4-Glc]}) [extracellular] ⇌ starch, structure 1 (1,6-{7[1,4-Glc], 4[1,4-Glc]}) [periplasm] | several | - | - | -
starch, structure 2 (1,6-{2[1,4-Glc], [1,4-Glc]}) diffusion extracellular to periplasm | starch, structure 2 (1,6-{2[1,4-Glc], [1,4-Glc]}) [extracellular] ⇌ starch, structure 2 (1,6-{2[1,4-Glc], [1,4-Glc]}) [periplasm] | several | - | - | -
Stachyose diffusion extracellular to periplasm | Stachyose [extracellular] ⇌ Stachyose [periplasm] | several | - | - | -
stachyose transport via ABC system (import), periplasmatic | ATP [cytoplasm] + H2O [cytoplasm] + Stachyose [periplasm] → ADP [cytoplasm] + H+ [cytoplasm] + phosphate [cytoplasm] + Stachyose [cytoplasm] | several | - | - | -
Succinate diffusion extracellular to periplasm | Succinate [extracellular] ⇌ Succinate [periplasm] | several | - | - | -
succinate transport via proton symport, periplasmatic | H+ [periplasm] + Succinate [periplasm] ⇌ H+ [cytoplasm] + Succinate [cytoplasm] | several | - | - | -
Sucrose diffusion extracellular to periplasm | Sucrose [extracellular] ⇌ Sucrose [periplasm] | several | - | - | -
sucrose transport via PEP:Pyr PTS, periplasmatic | Phosphoenolpyruvate [cytoplasm] + Sucrose [periplasm] → Pyruvate [cytoplasm] + Sucrose 6-phosphate [cytoplasm] | several | - | - | -
sulfoacetate diffusion extracellular to periplasm | sulfoacetate [extracellular] ⇌ sulfoacetate [periplasm] | several | - | - | -
sulfoacetate transport via ABC system, periplasmatic | ATP [cytoplasm] + H2O [cytoplasm] + sulfoacetate [periplasm] → ADP [cytoplasm] + H+ [cytoplasm] + phosphate [cytoplasm] + sulfoacetate [cytoplasm] | several | - | - | -
Taurine diffusion extracellular to periplasm | Taurine [extracellular] ⇌ Taurine [periplasm] | several | - | - | -
taurine transport via ABC system, periplasmatic | ATP [cytoplasm] + H2O [cytoplasm] + Taurine [periplasm] → ADP [cytoplasm] + H+ [cytoplasm] + phosphate [cytoplasm] + Taurine [cytoplasm] | several | 3.6.3.36 | - | -
Thiamin diffusion extracellular to periplasm | Thiamin [extracellular] ⇌ Thiamin [periplasm] | several | - | - | -
Thiamine Transport in via Proton Antiport, periplasmatic | H+ [cytoplasm] + Thiamin [periplasm] ⇌ H+ [periplasm] + Thiamin [cytoplasm] | several | - | - | -
Trehalose diffusion extracellular to periplasm | Trehalose [extracellular] ⇌ Trehalose [periplasm] | several | - | - | -
trehalose transport via PEP:Pyr PTS, periplasmatic | Phosphoenolpyruvate [cytoplasm] + Trehalose [periplasm] → Pyruvate [cytoplasm] + alpha,alpha-Trehalose 6-phosphate [cytoplasm] | several | 2.7.1.69 | - | -
thiosulfate(2-) diffusion extracellular to periplasm | thiosulfate(2-) [extracellular] ⇌ thiosulfate(2-) [periplasm] | several | - | - | -
thiosulfate transport via ABC system, periplasmatic | ATP [cytoplasm] + H2O [cytoplasm] + thiosulfate(2-) [periplasm] → ADP [cytoplasm] + H+ [cytoplasm] + phosphate [cytoplasm] + thiosulfate(2-) [cytoplasm] | several | 3.6.3.25 | - | -
tetradecanoate (n-C14:0) diffusion extracellular to periplasm | tetradecanoate (n-C14:0) [extracellular] ⇌ tetradecanoate (n-C14:0) [periplasm] | several | - | - | -
Tetradecanoate transport via proton symport, periplasmatic | H+ [periplasm] + tetradecanoate (n-C14:0) [periplasm] → H+ [cytoplasm] + tetradecanoate (n-C14:0) [cytoplasm] | several | - | - | -
L-tyrosine diffusion extracellular to periplasm | L-tyrosine [extracellular] ⇌ L-tyrosine [periplasm] | several | - | - | -
L-tyrosine reversible transport via proton symport, periplasmatic | H+ [periplasm] + L-tyrosine [periplasm] ⇌ H+ [cytoplasm] + L-tyrosine [cytoplasm] | several | - | - | -
uracil diffusion extracellular to periplasm | uracil [extracellular] ⇌ uracil [periplasm] | several | - | - | -
uracil transport in via proton symport reversible, periplasmatic | H+ [periplasm] + uracil [periplasm] ⇌ H+ [cytoplasm] + uracil [cytoplasm] | several | - | - | -
L-valine diffusion extracellular to periplasm | L-valine [extracellular] ⇌ L-valine [periplasm] | several | - | - | -
L-valine transport via ABC system, periplasmatic | ATP [cytoplasm] + H2O [cytoplasm] + L-valine [periplasm] → ADP [cytoplasm] + H+ [cytoplasm] + phosphate [cytoplasm] + L-valine [cytoplasm] | several | - | - | -
aldehydo-D-xylose diffusion extracellular to periplasm | aldehydo-D-xylose [extracellular] ⇌ aldehydo-D-xylose [periplasm] | several | - | - | -
D-xylose transport via ABC system, periplasmatic | ATP [cytoplasm] + H2O [cytoplasm] + aldehydo-D-xylose [periplasm] → ADP [cytoplasm] + H+ [cytoplasm] + phosphate [cytoplasm] + aldehydo-D-xylose [cytoplasm] | several | - | - | -
D-Xylose Reversible Transport, periplasmatic | aldehydo-D-xylose [periplasm] ⇌ aldehydo-D-xylose [cytoplasm] | several | - | - | -